EMBL GEMs Alcanivorax jadensis T9: NAD Metabolism
Organism: Alcanivorax jadensis T9
4 reactions and 3 genes.
The model file names no subsystems; reactions are grouped by the subsystem or pathway that their identifiers have in BiGG, VMH, KEGG or MetaCyc, so a group may be only a fragment of its pathway.

- ATP + Deamino-NAD+ + L-Glutamine + H2O -> AMP + L-Glutamate + H+ + NAD+ + Diphosphate in the cytosol. Nicotinate-mononucleotide adenylyltransferase (EC 6.3.5.1), encoded by T9A_RS15125.
- H2O + NMN -> Phosphate + N Ribosylnicotinamide C11H15N2O5 in the cytosol. Nicotinamide ribonucleotide phosphohydrolase (EC 3.1.3.5), encoded by sucC or T9A_RS00835.
- ATP + Nicotinate D-ribonucleoside -> ADP + H+ + Nicotinate D-ribonucleotide in the cytosol. Nicotinate D-ribonucleotide synthase (ATP) (EC 2.7.1.173), encoded by sucC or T9A_RS00835.
- H2O + Nicotinate D-ribonucleotide -> Phosphate + Nicotinate D-ribonucleoside in the cytosol. 5'-nucleotidase (EC 3.1.3.5), no gene assigned.